Glycerophospholipid metabolism in Fructobacillus durionis DSM 19113
Subsystem of AGORA2 Fructobacillus durionis DSM 19113, a genome-scale metabolic model of Fructobacillus durionis DSM 19113, version 2.01. It holds 106 reactions and 11 genes.

1. 14-methyl-hexa-decanoyl-ACP[acyl-carrier-protein] transferase, EC 2.3.1.180
   14-methyl-hexa-decanoyl-ACP + CoA <=> acyl carrier protein + fa12coa,Anteiso-C17:0 CoA Anteisoheptadecanoyl-CoA  (cytosol)
   Genes: BMZ93_RS04970

2. 2-methylbutanoyl-CoA[acyl-carrier-protein] transferase, EC 2.3.1.180
   2-methylbutanoyl-CoA(4-) + acyl carrier protein <=> 2-methylbutanoyl-ACP,2-methylbutyryl-ACP + CoA  (cytosol)
   Genes: BMZ93_RS04970

3. 12-methyl-tetra-decanoyl-ACP[acyl-carrier-protein] transferase, EC 2.3.1.180
   12-methyl-tetra-decanoyl-ACP + CoA <=> acyl carrier protein + fa4coa,Anteiso-C15:0 CoA Anteisopentadecanoyl-CoA  (cytosol)
   Genes: BMZ93_RS04970

4. 2-methylpropionyl-CoA[acyl-carrier-protein] transferase, EC 2.3.1.180
   acyl carrier protein + isobutyryl-CoA(4-) <=> 2-methylpropionyl-ACP,isobutyryl-ACP + CoA  (cytosol)
   Genes: BMZ93_RS04970

5. 14-methyl-pentadecanoyl-ACP[acyl-carrier-protein] transferase, EC 2.3.1.180
   14-methyl-pentadecanoyl-ACP + CoA <=> acyl carrier protein + fa6coa,Iso-C16:0 CoA Isohexadecanoyl-CoA  (cytosol)
   Genes: BMZ93_RS04970

6. 15-methyl-hexa-decanoyl-ACP[acyl-carrier-protein] transferase, EC 2.3.1.180
   15-methyl-hexa-decanoyl-ACP + CoA <=> acyl carrier protein + fa11coa, Iso-C17:0 CoA Isoheptadecanoyl-CoA  (cytosol)
   Genes: BMZ93_RS04970

7. 13-methyl-tetra-decanoyl-ACP[acyl-carrier-protein] transferase, EC 2.3.1.180
   13-methyl-tetra-decanoyl-ACP + CoA <=> acyl carrier protein + fa3coa,Iso-C15:0 CoA Isopentadecanoyl-CoA  (cytosol)
   Genes: BMZ93_RS04970

8. 12-methyl-tridecanoyl-ACP[acyl-carrier-protein] transferase, EC 2.3.1.180
   12-methyl-tridecanoyl-ACP + CoA <=> acyl carrier protein + fa1coa,Iso-C14:0 CoA Isotetradecanoyl-CoA  (cytosol)
   Genes: BMZ93_RS04970

9. 3-methylbutanoyl-CoA[acyl-carrier-protein] transferase, EC 2.3.1.180
   acyl carrier protein + Isovaleryl-CoA <=> 3-methylbutanoyl-ACP,isovaleryl-ACP + CoA  (cytosol)
   Genes: BMZ93_RS04970

10. hexadecanoyl-ACP[acyl-carrier-protein] transferase, EC 2.3.1.180
   CoA + Palmitoyl-ACP (n-C16:0ACP) <=> acyl carrier protein + Palmitoyl-CoA (n-C16:0CoA)  (cytosol)
   Genes: BMZ93_RS04970

11. stearyl-ACP[acyl-carrier-protein] transferase, EC 2.3.1.180
   CoA + Octadecanoyl-ACP (n-C18:0ACP) <=> acyl carrier protein + Stearoyl-CoA (n-C18:0CoA)  (cytosol)
   Genes: BMZ93_RS04970

12. tetradecanoyl-ACP[acyl-carrier-protein] transferase, EC 2.3.1.180
   CoA + Myristoyl-ACP (n-C14:0ACP) <=> acyl carrier protein + Tetradecanoyl-CoA (n-C14:0CoA)  (cytosol)
   Genes: BMZ93_RS04970

13. myristoyl-1-acylglycerol-3-phosphate O-acyltransferase, EC 2.3.1.51
   1-tetradecanoyl-sn-glycerol 3-phosphate + Tetradecanoyl-CoA (n-C14:0CoA) => CoA + 1,2-ditetradecanoyl-sn-glycerol 3-phosphate  (cytosol)
   Genes: BMZ93_RS01540 or BMZ93_RS05700

14. CDP-diacylglycerol synthetase (n-C14:0), EC 2.7.7.41
   CTP + H+ + 1,2-ditetradecanoyl-sn-glycerol 3-phosphate => CDP-1,2-ditetradecanoylglycerol + Diphosphate  (cytosol)
   Genes: BMZ93_RS03385

15. Phosphatidylglycerol synthase (n-C14:0), EC 2.7.8.5
   CDP-1,2-ditetradecanoylglycerol + Glycerol 3-phosphate => CMP + H+ + Phosphatidylglycerophosphate (ditetradecanoyl, n-C14:0)  (cytosol)
   Genes: BMZ93_RS02680

16. stearoyl-1-acylglycerol-3-phosphate O-acyltransferase, EC 2.3.1.51
   1-octadecanoyl-sn-glycerol 3-phosphate + Stearoyl-CoA (n-C18:0CoA) => CoA + 1,2-dioctadecanoyl-sn-glycerol 3-phosphate  (cytosol)
   Genes: BMZ93_RS05700 or BMZ93_RS01540

17. CDP-diacylglycerol synthetase (n-C18:0), EC 2.7.7.41
   CTP + H+ + 1,2-dioctadecanoyl-sn-glycerol 3-phosphate => CDP-1,2-dioctadecanoylglycerol + Diphosphate  (cytosol)
   Genes: BMZ93_RS03385

18. Phosphatidylglycerol synthase (n-C18:0), EC 2.7.8.5
   CDP-1,2-dioctadecanoylglycerol + Glycerol 3-phosphate => CMP + H+ + Phosphatidylglycerophosphate (dioctadecanoyl, n-C18:0)  (cytosol)
   Genes: BMZ93_RS02680

19. phosphatidylglycerol phosphate phosphatase (n-C18:0), EC 3.1.3.27
   H2O + Phosphatidylglycerophosphate (dioctadecanoyl, n-C18:0) => Phosphatidylglycerol (dioctadecanoyl, n-C18:0) + phosphate  (cytosol)

20. stearoyl-cardiolipin synthase, EC 2.7.8.-
   2 Phosphatidylglycerol (dioctadecanoyl, n-C18:0) <=> cardiolipin (tetraoctadecanoyl, n-C18:0) + Glycerol  (cytosol)
   Genes: BMZ93_RS03105

21. myristoyl-cardiolipin synthase, EC 2.7.8.-
   2 Phosphatidylglycerol (ditetradecanoyl, n-C14:0) <=> cardiolipin (tetratetradecanoyl, n-C14:0) + Glycerol  (cytosol)
   Genes: BMZ93_RS03105

22. palmitoyl-cardiolipin synthase, EC 2.7.8.-
   2 Phosphatidylglycerol (dihexadecanoyl, n-C16:0) <=> cardiolipin (tetrahexadecanoyl, n-C16:0) + Glycerol  (cytosol)
   Genes: BMZ93_RS03105

23. anteisopentadecanoyl-cardiolipin synthase, EC 2.7.8.-
   2 Phosphatidylglycerol (12-methyl-tetradecanoyl, anteiso-C15) <=> cardiolipin (12-methyl-tetradecanoyl, anteiso-C15) + Glycerol  (cytosol)
   Genes: BMZ93_RS03105

24. anteisoheptadecanoyl-cardiolipin synthase, EC 2.7.8.-
   2 Phosphatidylglycerol (14-methyl-hexadecanoyl, anteiso-C17) <=> cardiolipin (14-methyl-hexadecanoyl, anteiso-C17) + Glycerol  (cytosol)
   Genes: BMZ93_RS03105

25. isotetradecanoyl-cardiolipin synthase, EC 2.7.8.-
   2 Phosphatidylglycerol (12-methyltridecanoyl, iso-C14) <=> cardiolipin (12-methyl-tridecanoyl, iso-C14) + Glycerol  (cytosol)
   Genes: BMZ93_RS03105

26. isopentadecanoyl-cardiolipin synthase, EC 2.7.8.-
   2 Phosphatidylglycerol (13-methyltetradecanoyl, iso-C15) <=> cardiolipin (13-methyl-tetradecanoyl, iso-C15) + Glycerol  (cytosol)
   Genes: BMZ93_RS03105

27. isohexadecanoyl-cardiolipin synthase, EC 2.7.8.-
   2 Phosphatidylglycerol (14-methylpentadecanoyl, iso-C16) <=> cardiolipin (14-methyl-pentadecanoyl, iso-C16) + Glycerol  (cytosol)
   Genes: BMZ93_RS03105

28. isoheptadecanoyl-cardiolipin synthase, EC 2.7.8.-
   2 Phosphatidylglycerol (15-methyl-hexadecanoyl, iso-C17) <=> cardiolipin (15-methyl-hexadecanoyl, iso-C17) + Glycerol  (cytosol)
   Genes: BMZ93_RS03105

29. Phosphatidylserine syntase (n-C18:0), EC 2.7.8.8
   CDP-1,2-dioctadecanoylglycerol + L-serine => CMP + H+ + phosphatidylserine (dioctadecanoyl, n-C18:0)  (cytosol)

30. Phosphatidylserine decarboxylase (n-C18:0), EC 4.1.1.65
   H+ + phosphatidylserine (dioctadecanoyl, n-C18:0) => CO2 + phosphatidylethanolamine (dioctadecanoyl, n-C18:0)  (cytosol)

31. palmitoyl-1-acylglycerol-3-phosphate O-acyltransferase, EC 2.3.1.51
   1-hexadecanoyl-sn-glycerol 3-phosphate + Palmitoyl-CoA (n-C16:0CoA) => CoA + 1,2-dihexadecanoyl-sn-glycerol 3-phosphate  (cytosol)
   Genes: BMZ93_RS05700 or BMZ93_RS01540

32. CDP-diacylglycerol synthetase (n-C16:0), EC 2.7.7.41
   CTP + H+ + 1,2-dihexadecanoyl-sn-glycerol 3-phosphate => CDP-1,2-dihexadecanoylglycerol + Diphosphate  (cytosol)
   Genes: BMZ93_RS03385

33. Phosphatidylglycerol synthase (n-C16:0), EC 2.7.8.5
   CDP-1,2-dihexadecanoylglycerol + Glycerol 3-phosphate => CMP + H+ + Phosphatidylglycerophosphate (dihexadecanoyl, n-C16:0)  (cytosol)
   Genes: BMZ93_RS02680

34. isotetradecanoyl-1-acylglycerol-3-phosphate O-acyltransferase, EC 2.3.1.51
   1-isotetradecanoyl-sn-glycerol 3-phosphate (12-methyl-tridecanoyl, iso-C14) + fa1coa,Iso-C14:0 CoA Isotetradecanoyl-CoA => CoA + H+ + 1,2-diisotetradecanoyl-sn-glycerol 3-phosphate (12-methyl-tridecanoyl, iso-C14)  (cytosol)
   Genes: BMZ93_RS05700 or BMZ93_RS01540

35. isotetradecanoyl-phosphatidate cytidylyltransferase, EC 2.7.7.41
   CTP + H+ + 1,2-diisotetradecanoyl-sn-glycerol 3-phosphate (12-methyl-tridecanoyl, iso-C14) => CDP-1,2-diisotetradecanoylglycerol (12-methyl-tridecanoyl, iso-C14) + Diphosphate  (cytosol)
   Genes: BMZ93_RS03385

36. isotetradecanoyl-CDPdiacylglycerolsn-glycerol-3-phosphate 3-phosphatidyltransferase, EC 2.7.8.5
   CDP-1,2-diisotetradecanoylglycerol (12-methyl-tridecanoyl, iso-C14) + Glycerol 3-phosphate => CMP + H+ + Phosphatidylglycerophosphate (12-methyltridecanoyl, iso-C14)  (cytosol)
   Genes: BMZ93_RS02680

37. isotetradecanoyl-glycerol-3-phosphate O-acyltransferase, EC 2.3.1.15
   Glycerol 3-phosphate + H+ + fa1coa,Iso-C14:0 CoA Isotetradecanoyl-CoA => 1-isotetradecanoyl-sn-glycerol 3-phosphate (12-methyl-tridecanoyl, iso-C14) + CoA  (cytosol)
   Genes: BMZ93_RS00470 and BMZ93_RS02515

38. isopentadecanoyl-1-acylglycerol-3-phosphate O-acyltransferase, EC 2.3.1.51
   1-isopentadecanoyl-sn-glycerol 3-phosphate (13-methyl-tetradecanoyl, iso-C15) + fa3coa,Iso-C15:0 CoA Isopentadecanoyl-CoA => CoA + H+ + 1,2-diisopentadecanoyl-sn-glycerol 3-phosphate (13-methyl-tetradecanoyl, iso-C15)  (cytosol)
   Genes: BMZ93_RS05700 or BMZ93_RS01540

39. isopentadecanoyl-phosphatidate cytidylyltransferase, EC 2.7.7.41
   CTP + H+ + 1,2-diisopentadecanoyl-sn-glycerol 3-phosphate (13-methyl-tetradecanoyl, iso-C15) => CDP-1,2-diisopentadecanoylglycerol (13-methyl-tetradecanoyl, iso-C15) + Diphosphate  (cytosol)
   Genes: BMZ93_RS03385

40. isopentadecanoyl-CDPdiacylglycerolsn-glycerol-3-phosphate 3-phosphatidyltransferase, EC 2.7.8.5
   CDP-1,2-diisopentadecanoylglycerol (13-methyl-tetradecanoyl, iso-C15) + Glycerol 3-phosphate => CMP + H+ + Phosphatidylglycerophosphate (13-methyltetradecanoyl, iso-C15)  (cytosol)
   Genes: BMZ93_RS02680

41. isopentadecanoyl-glycerol-3-phosphate O-acyltransferase, EC 2.3.1.15
   Glycerol 3-phosphate + H+ + fa3coa,Iso-C15:0 CoA Isopentadecanoyl-CoA => 1-isopentadecanoyl-sn-glycerol 3-phosphate (13-methyl-tetradecanoyl, iso-C15) + CoA  (cytosol)
   Genes: BMZ93_RS00470 and BMZ93_RS02515

42. isoheptadecanoyl-1-acylglycerol-3-phosphate O-acyltransferase, EC 2.3.1.51
   1-isoheptadecanoyl-sn-glycerol 3-phosphate (15-methyl-hexadecanoyl, iso-C17) + fa11coa, Iso-C17:0 CoA Isoheptadecanoyl-CoA => CoA + 1,2-diisoheptadecanoyl-sn-glycerol 3-phosphate (15-methyl-hexadecanoyl, iso-C17)  (cytosol)
   Genes: BMZ93_RS05700 or BMZ93_RS01540

43. isoheptadecanoyl-phosphatidate cytidylyltransferase, EC 2.7.7.41
   CTP + H+ + 1,2-diisoheptadecanoyl-sn-glycerol 3-phosphate (15-methyl-hexadecanoyl, iso-C17) => CDP-1,2-diisoheptadecanoylglycerol (15-methyl-hexadecanoyl, iso-C17) + Diphosphate  (cytosol)
   Genes: BMZ93_RS03385

44. isoheptadecanoyl-CDPdiacylglycerolsn-glycerol-3-phosphate 3-phosphatidyltransferase, EC 2.7.8.5
   CDP-1,2-diisoheptadecanoylglycerol (15-methyl-hexadecanoyl, iso-C17) + Glycerol 3-phosphate => CMP + H+ + Phosphatidylglycerophosphate (15-methyl-hexadecanoyl, iso-C17)  (cytosol)
   Genes: BMZ93_RS02680

45. isoheptadecanoyl-Phosphatidylglycerophosphate phosphohydrolase, EC 3.1.3.27
   H2O + Phosphatidylglycerophosphate (15-methyl-hexadecanoyl, iso-C17) => Phosphatidylglycerol (15-methyl-hexadecanoyl, iso-C17) + phosphate  (cytosol)

46. isoheptadecanoyl-CDPdiacylglycerol-serine O-phosphatidyltransferase, EC 2.7.8.8
   CDP-1,2-diisoheptadecanoylglycerol (15-methyl-hexadecanoyl, iso-C17) + L-serine => CMP + H+ + Phosphatidylserine (15-methyl-hexadecanoyl, iso-C17)  (cytosol)

47. isoheptadecanoyl-phosphatidylserine decarboxylase, EC 4.1.1.65
   H+ + Phosphatidylserine (15-methyl-hexadecanoyl, iso-C17) => CO2 + Phosphatidylethanolamine (15-methyl-hexadecanoyl, iso-C17)  (cytosol)

48. isoheptadecanoyl-phosphatidic acid phosphatase, EC 3.1.3.4
   H2O + 1,2-diisoheptadecanoyl-sn-glycerol 3-phosphate (15-methyl-hexadecanoyl, iso-C17) => 1,2-Diisoheptadecanoyl-sn-glycerol + phosphate  (cytosol)

49. isoheptadecanoyl-Diacylglycerol kinase, EC 2.7.1.107
   1,2-Diisoheptadecanoyl-sn-glycerol + ATP => ADP + H+ + 1,2-diisoheptadecanoyl-sn-glycerol 3-phosphate (15-methyl-hexadecanoyl, iso-C17)  (cytosol)
   Genes: BMZ93_RS01830

50. isoheptadecanoyl-glycerol-3-phosphate O-acyltransferase, EC 2.3.1.15
   Glycerol 3-phosphate + fa11coa, Iso-C17:0 CoA Isoheptadecanoyl-CoA => 1-isoheptadecanoyl-sn-glycerol 3-phosphate (15-methyl-hexadecanoyl, iso-C17) + CoA  (cytosol)
   Genes: BMZ93_RS02515 and BMZ93_RS00470

51. isohexadecanoyl-1-acylglycerol-3-phosphate O-acyltransferase, EC 2.3.1.51
   1-isohexadecanoyl-sn-glycerol 3-phosphate (14-methyl-pentadecanoyl, iso-C16) + fa6coa,Iso-C16:0 CoA Isohexadecanoyl-CoA => CoA + H+ + 1,2-diisohexadecanoyl-sn-glycerol 3-phosphate (14-methyl-pentadecanoyl, iso-C16)  (cytosol)
   Genes: BMZ93_RS05700 or BMZ93_RS01540

52. isohexadecanoyl-phosphatidate cytidylyltransferase, EC 2.7.7.41
   CTP + H+ + 1,2-diisohexadecanoyl-sn-glycerol 3-phosphate (14-methyl-pentadecanoyl, iso-C16) => CDP-1,2-diisohexadecanoylglycerol (14-methyl-pentadecanoyl, iso-C16) + Diphosphate  (cytosol)
   Genes: BMZ93_RS03385

53. isohexadecanoyl-CDPdiacylglycerolsn-glycerol-3-phosphate 3-phosphatidyltransferase, EC 2.7.8.5
   CDP-1,2-diisohexadecanoylglycerol (14-methyl-pentadecanoyl, iso-C16) + Glycerol 3-phosphate => CMP + H+ + Phosphatidylglycerophosphate (14-methylpentadecanoyl, iso-C16)  (cytosol)
   Genes: BMZ93_RS02680

54. isohexadecanoyl-glycerol-3-phosphate O-acyltransferase, EC 2.3.1.15
   Glycerol 3-phosphate + H+ + fa6coa,Iso-C16:0 CoA Isohexadecanoyl-CoA => 1-isohexadecanoyl-sn-glycerol 3-phosphate (14-methyl-pentadecanoyl, iso-C16) + CoA  (cytosol)
   Genes: BMZ93_RS02515 and BMZ93_RS00470

55. anteisopentadecanoyl-1-acylglycerol-3-phosphate O-acyltransferase, EC 2.3.1.51
   1-anteisopentadecanoyl-sn-glycerol 3-phosphate (12-methyl-tetradecanoyl, anteiso-C15) + fa4coa,Anteiso-C15:0 CoA Anteisopentadecanoyl-CoA => CoA + H+ + 1,2-dianteisopentadecanoyl-sn-glycerol 3-phosphate (12-methyl-tetradecanoyl, anteiso-C15)  (cytosol)
   Genes: BMZ93_RS05700 or BMZ93_RS01540

56. anteisopentadecanoyl-phosphatidate cytidylyltransferase, EC 2.7.7.41
   CTP + H+ + 1,2-dianteisopentadecanoyl-sn-glycerol 3-phosphate (12-methyl-tetradecanoyl, anteiso-C15) => CDP-1,2-dianteisopentadecanoylglycerol (12-methyl-tetradecanoyl, anteiso-C15) + Diphosphate  (cytosol)
   Genes: BMZ93_RS03385

57. anteisopentadecanoyl-CDPdiacylglycerolsn-glycerol-3-phosphate 3-phosphatidyltransferase, EC 2.7.8.5
   CDP-1,2-dianteisopentadecanoylglycerol (12-methyl-tetradecanoyl, anteiso-C15) + Glycerol 3-phosphate => CMP + H+ + Phosphatidylglycerophosphate (12-methyl-tetradecanoyl, anteiso-C15)  (cytosol)
   Genes: BMZ93_RS02680

58. anteisopentadecanoyl-glycerol-3-phosphate O-acyltransferase, EC 2.3.1.15
   fa4coa,Anteiso-C15:0 CoA Anteisopentadecanoyl-CoA + Glycerol 3-phosphate + H+ => 1-anteisopentadecanoyl-sn-glycerol 3-phosphate (12-methyl-tetradecanoyl, anteiso-C15) + CoA  (cytosol)
   Genes: BMZ93_RS02515 and BMZ93_RS00470

59. anteisoheptadecanoyl-1-acylglycerol-3-phosphate O-acyltransferase, EC 2.3.1.51
   1-anteisoheptadecanoyl-sn-glycerol 3-phosphate (14-methyl-hexadecanoyl, anteiso-C17) + fa12coa,Anteiso-C17:0 CoA Anteisoheptadecanoyl-CoA => CoA + 1,2-dianteisoheptadecanoyl-sn-glycerol 3-phosphate (14-methyl-hexadecanoyl, anteiso-C17)  (cytosol)
   Genes: BMZ93_RS01540 or BMZ93_RS05700

60. anteisoheptadecanoyl-phosphatidate cytidylyltransferase, EC 2.7.7.41
   CTP + H+ + 1,2-dianteisoheptadecanoyl-sn-glycerol 3-phosphate (14-methyl-hexadecanoyl, anteiso-C17) => CDP-1,2-dianteisoheptadecanoylglycerol (14-methyl-hexadecanoyl, anteiso-C17) + Diphosphate  (cytosol)
   Genes: BMZ93_RS03385

61. anteisoheptadecanoyl-CDPdiacylglycerolsn-glycerol-3-phosphate 3-phosphatidyltransferase, EC 2.7.8.5
   CDP-1,2-dianteisoheptadecanoylglycerol (14-methyl-hexadecanoyl, anteiso-C17) + Glycerol 3-phosphate => CMP + H+ + Phosphatidylglycerophosphate (14-methyl-hexadecanoyl, anteiso-C17)  (cytosol)
   Genes: BMZ93_RS02680

62. anteisoheptadecanoyl-Phosphatidylglycerophosphate phosphohydrolase, EC 3.1.3.27
   H2O + Phosphatidylglycerophosphate (14-methyl-hexadecanoyl, anteiso-C17) => Phosphatidylglycerol (14-methyl-hexadecanoyl, anteiso-C17) + phosphate  (cytosol)

63. anteisoheptadecanoyl-CDPdiacylglycerol-serine O-phosphatidyltransferase, EC 2.7.8.8
   CDP-1,2-dianteisoheptadecanoylglycerol (14-methyl-hexadecanoyl, anteiso-C17) + L-serine => CMP + H+ + Phosphatidylserine (14-methyl-hexadecanoyl, anteiso-C17)  (cytosol)

64. anteisoheptadecanoyl-phosphatidylserine decarboxylase, EC 4.1.1.65
   H+ + Phosphatidylserine (14-methyl-hexadecanoyl, anteiso-C17) => CO2 + Phosphatidylethanolamine (14-methyl-hexadecanoyl, anteiso-C17)  (cytosol)

65. anteisoheptadecanoyl-phosphatidic acid phosphatase, EC 3.1.3.4
   H2O + 1,2-dianteisoheptadecanoyl-sn-glycerol 3-phosphate (14-methyl-hexadecanoyl, anteiso-C17) => 1,2-Dianteisoheptadecanoyl-sn-glycerol + phosphate  (cytosol)

66. anteisoheptadecanoyl-UDP-glucosyltransferase (monoglucosyl)
   1,2-Dianteisoheptadecanoyl-sn-glycerol + UDPglucose <=> H+ + Monoglucosyl-1,2 dianteisoheptadecanoylglycerol + UDP  (cytosol)

67. anteisoheptadecanoyl-UDP-glucosyltransferase (diglucosyl)
   Monoglucosyl-1,2 dianteisoheptadecanoylglycerol + UDPglucose <=> Diglucosyl-1,2 dianteisoheptadecanoylglycerol + H+ + UDP  (cytosol)

68. anteisoheptadecanoyl-Diacylglycerol kinase, EC 2.7.1.107
   1,2-Dianteisoheptadecanoyl-sn-glycerol + ATP => ADP + H+ + 1,2-dianteisoheptadecanoyl-sn-glycerol 3-phosphate (14-methyl-hexadecanoyl, anteiso-C17)  (cytosol)
   Genes: BMZ93_RS01830

69. anteisoheptadecanoyl-glycerol-3-phosphate O-acyltransferase, EC 2.3.1.15
   fa12coa,Anteiso-C17:0 CoA Anteisoheptadecanoyl-CoA + Glycerol 3-phosphate => 1-anteisoheptadecanoyl-sn-glycerol 3-phosphate (14-methyl-hexadecanoyl, anteiso-C17) + CoA  (cytosol)
   Genes: BMZ93_RS00470 and BMZ93_RS02515

70. apolipoprotein N acyl transferase, EC 2.3.1.-
   Acetyl-CoA + H2O + 2,3,4,5-Tetrahydrodipicolinate <=> N Acetyl L 2 amino 6 oxopimelate + CoA  (cytosol)
   Genes: BMZ93_RS01945

71. diacylglycerol kinase (n-C12:0), EC 2.7.1.107
   1,2-Diacyl-sn-glycerol (didodecanoyl, n-C12:0) + ATP => ADP + H+ + 1,2-didodecanoyl-sn-glycerol 3-phosphate  (cytosol)
   Genes: BMZ93_RS01830

72. CDP-diacylglycerol synthetase (n-C12:0), EC 2.7.7.41
   CTP + H+ + 1,2-didodecanoyl-sn-glycerol 3-phosphate => CDP-1,2-didodecanoylglycerol + Diphosphate  (cytosol)
   Genes: BMZ93_RS03385

73. Phosphatidylglycerol synthase (n-C12:0), EC 2.7.8.5
   CDP-1,2-didodecanoylglycerol + Glycerol 3-phosphate => CMP + H+ + Phosphatidylglycerophosphate (didodecanoyl, n-C12:0)  (cytosol)
   Genes: BMZ93_RS02680

74. diacylglycerol kinase (n-C14:0), EC 2.7.1.107
   1,2-Diacyl-sn-glycerol (ditetradecanoyl, n-C14:0) + ATP => ADP + H+ + 1,2-ditetradecanoyl-sn-glycerol 3-phosphate  (cytosol)
   Genes: BMZ93_RS01830

75. diacylglycerol kinase (n-C14:1), EC 2.7.1.107
   1,2-Diacyl-sn-glycerol (ditetradec-7-enoyl, n-C14:1) + ATP => ADP + H+ + 1,2-ditetradec-7-enoyl-sn-glycerol 3-phosphate  (cytosol)
   Genes: BMZ93_RS01830

76. CDP-diacylglycerol synthetase (n-C14:1), EC 2.7.7.41
   CTP + H+ + 1,2-ditetradec-7-enoyl-sn-glycerol 3-phosphate => CDP-1,2-ditetradec-7-enoylglycerol + Diphosphate  (cytosol)
   Genes: BMZ93_RS03385

77. Phosphatidylglycerol synthase (n-C14:1), EC 2.7.8.5
   CDP-1,2-ditetradec-7-enoylglycerol + Glycerol 3-phosphate => CMP + H+ + Phosphatidylglycerophosphate (ditetradec-7-enoyl, n-C14:1)  (cytosol)
   Genes: BMZ93_RS02680

78. diacylglycerol kinase (n-C16:0), EC 2.7.1.107
   1,2-Diacyl-sn-glycerol (dihexadecanoyl, n-C16:0) + ATP => ADP + H+ + 1,2-dihexadecanoyl-sn-glycerol 3-phosphate  (cytosol)
   Genes: BMZ93_RS01830

79. diacylglycerol kinase (n-C16:1), EC 2.7.1.107
   1,2-Diacyl-sn-glycerol (dihexadec-9-enoyl, n-C16:1) + ATP => ADP + H+ + 1,2-dihexadec-9-enoyl-sn-glycerol 3-phosphate  (cytosol)
   Genes: BMZ93_RS01830

80. CDP-diacylglycerol synthetase (n-C16:1), EC 2.7.7.41
   CTP + H+ + 1,2-dihexadec-9-enoyl-sn-glycerol 3-phosphate => CDP-1,2-dihexadec-9-enoylglycerol + Diphosphate  (cytosol)
   Genes: BMZ93_RS03385

81. Phosphatidylglycerol synthase (n-C16:1), EC 2.7.8.5
   CDP-1,2-dihexadec-9-enoylglycerol + Glycerol 3-phosphate => CMP + H+ + Phosphatidylglycerophosphate (dihexadec-9-enoyl, n-C16:1)  (cytosol)
   Genes: BMZ93_RS02680

82. diacylglycerol kinase (n-C18:0), EC 2.7.1.107
   1,2-Diacyl-sn-glycerol (dioctadecanoyl, n-C18:0) + ATP => ADP + H+ + 1,2-dioctadecanoyl-sn-glycerol 3-phosphate  (cytosol)
   Genes: BMZ93_RS01830

83. diacylglycerol kinase (n-C18:1), EC 2.7.1.107
   1,2-Diacyl-sn-glycerol (dioctadec-11-enoyl, n-C18:1) + ATP => ADP + H+ + 1,2-dioctadec-11-enoyl-sn-glycerol 3-phosphate  (cytosol)
   Genes: BMZ93_RS01830

84. CDP-diacylglycerol synthetase (n-C18:1), EC 2.7.7.41
   CTP + H+ + 1,2-dioctadec-11-enoyl-sn-glycerol 3-phosphate => CDP-1,2-dioctadec-11-enoylglycerol + Diphosphate  (cytosol)
   Genes: BMZ93_RS03385

85. Phosphatidylglycerol synthase (n-C18:1), EC 2.7.8.5
   CDP-1,2-dioctadec-11-enoylglycerol + Glycerol 3-phosphate => CMP + H+ + Phosphatidylglycerophosphate (dioctadec-11-enoyl, n-C18:1)  (cytosol)
   Genes: BMZ93_RS02680

86. glycerol-3-phosphate acyltransferase (C12:0), EC 2.3.1.15
   Dodecanoyl-ACP (n-C12:0ACP) + Glycerol 3-phosphate => 1-acyl-sn-glycerol 3-phosphate(2-) + acyl carrier protein  (cytosol)
   Genes: BMZ93_RS02515 and BMZ93_RS00470

87. 1-tetradecanoyl-sn-glycerol 3-phosphate O-acyltransferase (n-C12:0), EC 2.3.1.51
   1-acyl-sn-glycerol 3-phosphate(2-) + Dodecanoyl-ACP (n-C12:0ACP) => acyl carrier protein + 1,2-didodecanoyl-sn-glycerol 3-phosphate  (cytosol)
   Genes: BMZ93_RS01540 or BMZ93_RS05700

88. glycerol-3-phosphate acyltransferase (C14:0), EC 2.3.1.15
   Glycerol 3-phosphate + Myristoyl-ACP (n-C14:0ACP) => 1-tetradecanoyl-sn-glycerol 3-phosphate + acyl carrier protein  (cytosol)
   Genes: BMZ93_RS00470 and BMZ93_RS02515

89. 1-tetradecanoyl-sn-glycerol 3-phosphate O-acyltransferase (n-C14:0), EC 2.3.1.51
   1-tetradecanoyl-sn-glycerol 3-phosphate + Myristoyl-ACP (n-C14:0ACP) => acyl carrier protein + 1,2-ditetradecanoyl-sn-glycerol 3-phosphate  (cytosol)
   Genes: BMZ93_RS01540 or BMZ93_RS05700

90. glycerol-3-phosphate acyltransferase (C14:1), EC 2.3.1.15
   Glycerol 3-phosphate + cis-tetradec-7-enoyl-[acyl-carrier protein] (n-C14:1) => 1-tetradec-7-enoyl-sn-glycerol 3-phosphate + acyl carrier protein  (cytosol)
   Genes: BMZ93_RS02515 and BMZ93_RS00470

91. 1-tetradec-7-enoyl-sn-glycerol 3-phosphate O-acyltransferase (n-C14:1), EC 2.3.1.51
   1-tetradec-7-enoyl-sn-glycerol 3-phosphate + cis-tetradec-7-enoyl-[acyl-carrier protein] (n-C14:1) => acyl carrier protein + 1,2-ditetradec-7-enoyl-sn-glycerol 3-phosphate  (cytosol)
   Genes: BMZ93_RS01540 or BMZ93_RS05700

92. glycerol-3-phosphate acyltransferase (C16:0), EC 2.3.1.15
   Glycerol 3-phosphate + Palmitoyl-ACP (n-C16:0ACP) => 1-hexadecanoyl-sn-glycerol 3-phosphate + acyl carrier protein  (cytosol)
   Genes: BMZ93_RS02515 and BMZ93_RS00470

93. 1-hexadecanoyl-sn-glycerol 3-phosphate O-acyltransferase (n-C16:0), EC 2.3.1.51
   1-hexadecanoyl-sn-glycerol 3-phosphate + Palmitoyl-ACP (n-C16:0ACP) => acyl carrier protein + 1,2-dihexadecanoyl-sn-glycerol 3-phosphate  (cytosol)
   Genes: BMZ93_RS01540 or BMZ93_RS05700

94. glycerol-3-phosphate acyltransferase (C16:1), EC 2.3.1.15
   Glycerol 3-phosphate + cis-hexadec-9-enoyl-[acyl-carrier protein] (n-C16:1) => 1-hexadec-9-enoyl-sn-glycerol 3-phosphate + acyl carrier protein  (cytosol)
   Genes: BMZ93_RS02515 and BMZ93_RS00470

95. 1-hexadec-7-enoyl-sn-glycerol 3-phosphate O-acyltransferase (n-C16:1), EC 2.3.1.51
   1-hexadec-9-enoyl-sn-glycerol 3-phosphate + cis-hexadec-9-enoyl-[acyl-carrier protein] (n-C16:1) => acyl carrier protein + 1,2-dihexadec-9-enoyl-sn-glycerol 3-phosphate  (cytosol)
   Genes: BMZ93_RS01540 or BMZ93_RS05700

96. glycerol-3-phosphate acyltransferase (C18:0), EC 2.3.1.15
   Glycerol 3-phosphate + Octadecanoyl-ACP (n-C18:0ACP) => 1-octadecanoyl-sn-glycerol 3-phosphate + acyl carrier protein  (cytosol)
   Genes: BMZ93_RS02515 and BMZ93_RS00470

97. 1-octadecanoyl-sn-glycerol 3-phosphate O-acyltransferase (n-C18:0), EC 2.3.1.51
   1-octadecanoyl-sn-glycerol 3-phosphate + Octadecanoyl-ACP (n-C18:0ACP) => acyl carrier protein + 1,2-dioctadecanoyl-sn-glycerol 3-phosphate  (cytosol)
   Genes: BMZ93_RS05700 or BMZ93_RS01540

98. glycerol-3-phosphate acyltransferase (C18:1), EC 2.3.1.15
   Glycerol 3-phosphate + cis-octadec-11-enoyl-[acyl-carrier protein] (n-C18:1) => 1-octadec-11-enoyl-sn-glycerol 3-phosphate + acyl carrier protein  (cytosol)
   Genes: BMZ93_RS00470 and BMZ93_RS02515

99. 1-octadec-7-enoyl-sn-glycerol 3-phosphate O-acyltransferase (n-C18:1), EC 2.3.1.51
   1-octadec-11-enoyl-sn-glycerol 3-phosphate + cis-octadec-11-enoyl-[acyl-carrier protein] (n-C18:1) => acyl carrier protein + 1,2-dioctadec-11-enoyl-sn-glycerol 3-phosphate  (cytosol)
   Genes: BMZ93_RS01540 or BMZ93_RS05700

100. glycerol-3-phosphate cytidylyltransferase, EC 2.7.7.39
   CTP + Glycerol 3-phosphate + H+ => CDPglycerol + Diphosphate  (cytosol)

101. Glycerol-3-Phosphate Dehydrogenase (NAD), EC 1.1.1.94
   Glycerol 3-phosphate + NAD+ <=> Dihydroxyacetone phosphate + H+ + NADH  (cytosol)
   Genes: BMZ93_RS02730

102. glycerol-3-phosphate dehydrogenase (NADP), EC 1.1.1.94
   Glycerol 3-phosphate + NADP+ => Dihydroxyacetone phosphate + H+ + NADPH  (cytosol)
   Genes: BMZ93_RS02730

103. anteisopentadecanoyl-Diacylglycerol kinase, EC 2.7.1.107
   1,2-Dianteisopentadecanoyl-sn-glycerol + ATP => ADP + H+ + 1,2-dianteisopentadecanoyl-sn-glycerol 3-phosphate (12-methyl-tetradecanoyl, anteiso-C15)  (cytosol)
   Genes: BMZ93_RS01830

104. isohexadecanoyl-Diacylglycerol kinase, EC 2.7.1.107
   1,2-Diisohexadecanoyl-sn-glycerol + ATP => ADP + H+ + 1,2-diisohexadecanoyl-sn-glycerol 3-phosphate (14-methyl-pentadecanoyl, iso-C16)  (cytosol)
   Genes: BMZ93_RS01830

105. isopentadecanoyl-Diacylglycerol kinase, EC 2.7.1.107
   1,2-Diisopentadecanoyl-sn-glycerol + ATP => ADP + H+ + 1,2-diisopentadecanoyl-sn-glycerol 3-phosphate (13-methyl-tetradecanoyl, iso-C15)  (cytosol)
   Genes: BMZ93_RS01830

106. isotetradecanoyl-Diacylglycerol kinase, EC 2.7.1.107
   1,2-Diisotetradecanoyl-sn-glycerol + ATP => ADP + H+ + 1,2-diisotetradecanoyl-sn-glycerol 3-phosphate (12-methyl-tridecanoyl, iso-C14)  (cytosol)
   Genes: BMZ93_RS01830

Genes: BMZ93_RS04970, BMZ93_RS01540, BMZ93_RS05700, BMZ93_RS01945, BMZ93_RS03105, BMZ93_RS01830, BMZ93_RS03385, BMZ93_RS02515, BMZ93_RS00470, BMZ93_RS02730, BMZ93_RS02680